# Purine metabolism - Xanthomonas arboricola
KEGG pathway xar00230
Organism: Xanthomonas arboricola (Prokaryotes > Bacteria > other Gammaproteobacteria > Xanthomonas)
Genes are placed on KEGG's reference pathway by orthology. The organism may not use every step.
Class: Metabolism > Nucleotide metabolism

## De novo purine biosynthesis, PRPP + glutamine => IMP (module M00048, complete in this genome)
Step 1: 5-Phospho-alpha-D-ribose 1-diphosphate + L-Glutamine => 5-Phosphoribosylamine. 5-Phosphoribosylamine + Diphosphate + L-Glutamate <=> L-Glutamine + 5-Phospho-alpha-D-ribose 1-diphosphate + H2O (R01072, EC 2.4.2.14). Catalysed by amidophosphoribosyltransferase: XB05_21985.
Step 2: 5-Phosphoribosylamine => 5'-Phosphoribosylglycinamide. ATP + 5-Phosphoribosylamine + Glycine <=> ADP + Orthophosphate + 5'-Phosphoribosylglycinamide (R04144, EC 6.3.4.13). Catalysed by phosphoribosylamine---glycine ligase: XB05_19600.
Step 3: 5'-Phosphoribosylglycinamide => 5'-Phosphoribosyl-N-formylglycinamide. 10-Formyltetrahydrofolate + 5'-Phosphoribosylglycinamide <=> Tetrahydrofolate + 5'-Phosphoribosyl-N-formylglycinamide (R04325, EC 2.1.2.2). Catalysed by phosphoribosylglycinamide formyltransferase 1: XB05_09545. Alternatively: Formate + ATP + 5'-Phosphoribosylglycinamide <=> ADP + Orthophosphate + 5'-Phosphoribosyl-N-formylglycinamide (R06974, EC 6.3.1.21). Catalysed by phosphoribosylglycinamide formyltransferase 2: XB05_00955.
Step 4: 5'-Phosphoribosyl-N-formylglycinamide => 2-(Formamido)-N1-(5'-phosphoribosyl)acetamidine. ATP + 5'-Phosphoribosyl-N-formylglycinamide + L-Glutamine + H2O <=> ADP + Orthophosphate + 2-(Formamido)-N1-(5'-phosphoribosyl)acetamidine + L-Glutamate (R04463, EC 6.3.5.3). Catalysed by phosphoribosylformylglycinamidine synthase: XB05_12580.
Step 5: 2-(Formamido)-N1-(5'-phosphoribosyl)acetamidine => Aminoimidazole ribotide. ATP + 2-(Formamido)-N1-(5'-phosphoribosyl)acetamidine <=> ADP + Orthophosphate + Aminoimidazole ribotide (R04208, EC 6.3.3.1). Catalysed by phosphoribosylformylglycinamidine cyclo-ligase: XB05_09535.
Step 6: Aminoimidazole ribotide => 5-Carboxyamino-1-(5-phospho-D-ribosyl)imidazole. ATP + Aminoimidazole ribotide + HCO3- <=> ADP + Orthophosphate + 5-Carboxyamino-1-(5-phospho-D-ribosyl)imidazole (R07404, EC 6.3.4.18). Catalysed by 5-(carboxyamino)imidazole ribonucleotide synthase: XB05_08075.
Step 7: 5-Carboxyamino-1-(5-phospho-D-ribosyl)imidazole <=> 1-(5-Phospho-D-ribosyl)-5-amino-4-imidazolecarboxylate (R07405, EC 5.4.99.18). Catalysed by 5-(carboxyamino)imidazole ribonucleotide mutase: XB05_08080.
Step 8: 1-(5-Phospho-D-ribosyl)-5-amino-4-imidazolecarboxylate <=> 1-(5'-Phosphoribosyl)-5-amino-4-(N-succinocarboxamide)-imidazole. ATP + 1-(5-Phospho-D-ribosyl)-5-amino-4-imidazolecarboxylate + L-Aspartate <=> ADP + Orthophosphate + 1-(5'-Phosphoribosyl)-5-amino-4-(N-succinocarboxamide)-imidazole (R04591, EC 6.3.2.6). Catalysed by phosphoribosylaminoimidazole-succinocarboxamide synthase: XB05_18845.
Step 9: 1-(5'-Phosphoribosyl)-5-amino-4-(N-succinocarboxamide)-imidazole <=> 1-(5'-Phosphoribosyl)-5-amino-4-imidazolecarboxamide. 1-(5'-Phosphoribosyl)-5-amino-4-(N-succinocarboxamide)-imidazole <=> Fumarate + 1-(5'-Phosphoribosyl)-5-amino-4-imidazolecarboxamide (R04559, EC 4.3.2.2). Catalysed by adenylosuccinate lyase: XB05_02800.
Step 10: 1-(5'-Phosphoribosyl)-5-amino-4-imidazolecarboxamide => 1-(5'-Phosphoribosyl)-5-formamido-4-imidazolecarboxamide. 10-Formyltetrahydrofolate + 1-(5'-Phosphoribosyl)-5-amino-4-imidazolecarboxamide <=> Tetrahydrofolate + 1-(5'-Phosphoribosyl)-5-formamido-4-imidazolecarboxamide (R04560, EC 2.1.2.3). Catalysed by phosphoribosylaminoimidazolecarboxamide formyltransferase / IMP cyclohydrolase: purH (XB05_19605).
Step 11: 1-(5'-Phosphoribosyl)-5-formamido-4-imidazolecarboxamide <=> IMP. IMP + H2O <=> 1-(5'-Phosphoribosyl)-5-formamido-4-imidazolecarboxamide (R01127, EC 3.5.4.10). Catalysed by phosphoribosylaminoimidazolecarboxamide formyltransferase / IMP cyclohydrolase: purH.

## Adenine ribonucleotide degradation, AMP => Urate (module M00958, complete in this genome)
Step 1: AMP => IMP. Reaction R00181. No gene is listed for this step.
Step 2: IMP => Inosine. IMP + H2O <=> Inosine + Orthophosphate (R01126, EC 3.1.3.5). Catalysed by 5'-nucleotidase: XB05_03090; 5'/3'-nucleotidase: XB05_03680.
Step 3: From the substrate of step 1: AMP => Adenosine. AMP + H2O <=> Adenosine + Orthophosphate (R00183, EC 3.1.3.5). Catalysed by 5'-nucleotidase: XB05_03090; 5'/3'-nucleotidase: XB05_03680.
Step 4: Adenosine => Inosine. Adenosine + H2O <=> Inosine + Ammonia (R01560, EC 3.5.4.4). Catalysed by adenosine deaminase: XB05_15220; purine-nucleoside/S-methyl-5'-thioadenosine phosphorylase / adenosine deaminase: XB05_10755.
Step 5: Inosine <=> Hypoxanthine. Inosine + Orthophosphate <=> Hypoxanthine + alpha-D-Ribose 1-phosphate (R01863, EC 2.4.2.1). Catalysed by purine-nucleoside/S-methyl-5'-thioadenosine phosphorylase / adenosine deaminase: XB05_10755.
Step 6: Hypoxanthine => Xanthine. Hypoxanthine + NAD+ + H2O <=> Xanthine + NADH + H+ (R01768, EC 1.17.1.4). Catalysed by xanthine dehydrogenase YagR molybdenum-binding subunit: XB05_00700, XB05_09245; xanthine dehydrogenase YagS FAD-binding subunit: XB05_00705, XB05_09250; xanthine dehydrogenase YagT iron-sulfur-binding subunit: XB05_00710, XB05_09255.
Step 7: Xanthine => Urate. Xanthine + NAD+ + H2O <=> Urate + NADH + H+ (R02103, EC 1.17.1.4). Catalysed by xanthine dehydrogenase YagR molybdenum-binding subunit: XB05_00700, XB05_09245; xanthine dehydrogenase YagS FAD-binding subunit: XB05_00705, XB05_09250; xanthine dehydrogenase YagT iron-sulfur-binding subunit: XB05_00710, XB05_09255.

## Guanine ribonucleotide biosynthesis, IMP => GDP,GTP (module M00050, complete in this genome)
Step 1: IMP => Xanthosine 5'-phosphate. IMP + NAD+ + H2O <=> Xanthosine 5'-phosphate + NADH + H+ (R01130, EC 1.1.1.205). Catalysed by IMP dehydrogenase: XB05_06510.
Step 2: Xanthosine 5'-phosphate => GMP. ATP + Xanthosine 5'-phosphate + Ammonia <=> AMP + Diphosphate + GMP (R01230, EC 6.3.5.2). Catalysed by GMP synthase (glutamine-hydrolysing): guaA (XB05_06505), XB05_15955, XB05_05130. Alternatively: ATP + Xanthosine 5'-phosphate + L-Glutamine + H2O <=> AMP + Diphosphate + GMP + L-Glutamate (R01231, EC 6.3.5.2). Catalysed by GMP synthase (glutamine-hydrolysing): guaA, XB05_15955, XB05_05130.
Step 3: GMP <=> GDP. ATP + GMP <=> ADP + GDP (R00332, EC 2.7.4.8). Catalysed by guanylate kinase: XB05_11615.
Step 4: GDP <=> GTP. ATP + GDP <=> ADP + GTP (R00330, EC 2.7.4.6). Catalysed by nucleoside-diphosphate kinase: XB05_05485.

## Adenine ribonucleotide biosynthesis, IMP => ADP,ATP (module M00049, complete in this genome)
Step 1: IMP => N6-(1,2-Dicarboxyethyl)-AMP. GTP + IMP + L-Aspartate <=> GDP + Orthophosphate + N6-(1,2-Dicarboxyethyl)-AMP (R01135, EC 6.3.4.4). Catalysed by adenylosuccinate synthase: XB05_00495.
Step 2: N6-(1,2-Dicarboxyethyl)-AMP => AMP. N6-(1,2-Dicarboxyethyl)-AMP <=> Fumarate + AMP (R01083, EC 4.3.2.2). Catalysed by adenylosuccinate lyase: XB05_02800.
Step 3: AMP <=> ADP. ATP + AMP <=> 2 ADP (R00127, EC 2.7.4.3). Catalysed by adenylate kinase: XB05_11825.
Step 4: ADP <=> ATP. ATP + NDP <=> ADP + Nucleoside triphosphate (R00331, EC 2.7.4.6). Catalysed by nucleoside-diphosphate kinase: XB05_05485.

## Deoxyribonucleotide biosynthesis, ADP/GDP/CDP/UDP => dATP/dGTP/dCTP/dUTP (module M00053, complete in this genome)
Step 1: ADP => dADP. dADP + Thioredoxin disulfide + H2O <=> Thioredoxin + ADP (R02017, EC 1.17.4.1). Catalysed by ribonucleoside-diphosphate reductase alpha chain: XB05_15450; ribonucleoside-diphosphate reductase beta chain: XB05_15445.
Step 2: dADP <=> dATP. ATP + dADP <=> ADP + dATP (R01137, EC 2.7.4.6). Catalysed by nucleoside-diphosphate kinase: XB05_05485.
Step 3: New starting compound: GDP => dGDP. dGDP + Thioredoxin disulfide + H2O <=> GDP + Thioredoxin (R02019, EC 1.17.4.1). Catalysed by ribonucleoside-diphosphate reductase alpha chain: XB05_15450; ribonucleoside-diphosphate reductase beta chain: XB05_15445.
Step 4: dGDP <=> dGTP. ATP + dGDP <=> ADP + dGTP (R01857, EC 2.7.4.6). Catalysed by nucleoside-diphosphate kinase: XB05_05485.
Step 5: New starting compound: CDP => dCDP. dCDP + Thioredoxin disulfide + H2O <=> Thioredoxin + CDP (R02024, EC 1.17.4.1). Catalysed by ribonucleoside-diphosphate reductase alpha chain: XB05_15450; ribonucleoside-diphosphate reductase beta chain: XB05_15445.
Step 6: dCDP => dCTP. ATP + dCDP <=> ADP + dCTP (R02326, EC 2.7.4.6). Catalysed by nucleoside-diphosphate kinase: XB05_05485.
Step 7: New starting compound: UDP => dUDP. dUDP + Thioredoxin disulfide + H2O <=> Thioredoxin + UDP (R02018, EC 1.17.4.1). Catalysed by ribonucleoside-diphosphate reductase alpha chain: XB05_15450; ribonucleoside-diphosphate reductase beta chain: XB05_15445.
Step 8: dUDP => dUTP. ATP + dUDP <=> ADP + dUTP (R02331, EC 2.7.4.6). Catalysed by nucleoside-diphosphate kinase: XB05_05485.

## Purine degradation, xanthine => urea (module M00546, partly present)
Step 1: Xanthine => Urate. Reaction R02103 (XB05_00700, XB05_09245, XB05_00705, XB05_09250, XB05_00710, XB05_09255), as in step 7 of module M00958.
Step 2: Urate => 5-Hydroxyisourate. Urate + NADH + H+ + Oxygen <=> 5-Hydroxyisourate + NAD+ + H2O (R09514, EC 1.14.13.113). Catalysed by FAD-dependent urate hydroxylase: XB05_15280.
Step 3: 5-Hydroxyisourate => 5-Hydroxy-2-oxo-4-ureido-2,5-dihydro-1H-imidazole-5-carboxylate. 5-Hydroxyisourate + H2O <=> 5-Hydroxy-2-oxo-4-ureido-2,5-dihydro-1H-imidazole-5-carboxylate (R06601, EC 3.5.2.17). Catalysed by 5-hydroxyisourate hydrolase: XB05_15285.
Step 4: 5-Hydroxy-2-oxo-4-ureido-2,5-dihydro-1H-imidazole-5-carboxylate => (S)-Allantoin. 5-Hydroxy-2-oxo-4-ureido-2,5-dihydro-1H-imidazole-5-carboxylate <=> (S)-Allantoin + CO2 (R06604, EC 4.1.1.97). Catalysed by 2-oxo-4-hydroxy-4-carboxy-5-ureidoimidazoline decarboxylase: XB05_15275.
Step 5: (S)-Allantoin <=> Allantoate. (S)-Allantoin + H2O <=> Allantoate (R02425, EC 3.5.2.5). Catalysed by allantoinase: XB05_15265.
Step 6: Allantoate <=> Urea. Reaction R02422. No gene is listed for this step.

## Guanine ribonucleotide degradation, GMP => Urate (module M00959, partly present)
Step 1: GMP => Guanosine. GMP + H2O <=> Guanosine + Orthophosphate (R01227, EC 3.1.3.5). Catalysed by 5'-nucleotidase: XB05_03090; 5'/3'-nucleotidase: XB05_03680.
Step 2: Guanosine <=> Guanine. Guanosine + Orthophosphate <=> Guanine + alpha-D-Ribose 1-phosphate (R02147, EC 2.4.2.1). Catalysed by purine-nucleoside/S-methyl-5'-thioadenosine phosphorylase / adenosine deaminase: XB05_10755.
Step 3: Guanine => Xanthine. Reaction R01676. No gene is listed for this step.
Step 4: Xanthine => Urate. Reaction R02103 (XB05_00700, XB05_09245, XB05_00705, XB05_09250, XB05_00710, XB05_09255), as in step 7 of module M00958.

## Further reactions
* D-Ribose 5-phosphate => 5-Phospho-alpha-D-ribose 1-diphosphate. ATP + D-Ribose 5-phosphate <=> AMP + 5-Phospho-alpha-D-ribose 1-diphosphate (R01049, EC 2.7.6.1). Catalysed by ribose-phosphate pyrophosphokinase: XB05_21590.
* 1-(5'-Phosphoribosyl)-5-amino-4-imidazolecarboxamide <=> 5-Amino-4-imidazolecarboxyamide. 1-(5'-Phosphoribosyl)-5-amino-4-imidazolecarboxamide + Diphosphate <=> 5-Amino-4-imidazolecarboxyamide + 5-Phospho-alpha-D-ribose 1-diphosphate (R04378, EC 2.4.2.7). Catalysed by adenine phosphoribosyltransferase: XB05_06995.
* AMP => Adenine. AMP + H2O <=> Adenine + D-Ribose 5-phosphate (R00182, EC 3.2.2.4). Catalysed by pyrimidine/purine-5'-nucleotide nucleosidase: XB05_08045.
* Hypoxanthine => IMP. IMP + Diphosphate <=> Hypoxanthine + 5-Phospho-alpha-D-ribose 1-diphosphate (R01132, EC 2.4.2.8). Catalysed by hypoxanthine phosphoribosyltransferase: XB05_01635.
* dAMP <=> dADP. ATP + dAMP <=> ADP + dADP (R01547, EC 2.7.4.3). Catalysed by adenylate kinase: XB05_11825.
* dAMP <=> Deoxyadenosine. dAMP + H2O <=> Deoxyadenosine + Orthophosphate (R02088, EC 3.1.3.5). Catalysed by 5'-nucleotidase: XB05_03090; 5'/3'-nucleotidase: XB05_03680.
* Deoxyadenosine => Deoxyinosine. Deoxyadenosine + H2O <=> Deoxyinosine + Ammonia (R02556, EC 3.5.4.4). Catalysed by adenosine deaminase: XB05_15220.
* AMP <=> Adenine. AMP + Diphosphate <=> Adenine + 5-Phospho-alpha-D-ribose 1-diphosphate (R00190, EC 2.4.2.7). Catalysed by adenine phosphoribosyltransferase: XB05_06995.
* Adenosine <=> AMP. ATP + Adenosine <=> ADP + AMP (R00185, EC 2.7.1.20). Catalysed by adenosine kinase: XB05_20505.
* Adenosine <=> Adenine. Adenosine + Orthophosphate <=> Adenine + alpha-D-Ribose 1-phosphate (R01561, EC 2.4.2.1). Catalysed by purine-nucleoside/S-methyl-5'-thioadenosine phosphorylase / adenosine deaminase: XB05_10755.
* Xanthine => Xanthosine 5'-phosphate. Xanthosine 5'-phosphate + Diphosphate <=> Xanthine + 5-Phospho-alpha-D-ribose 1-diphosphate (R02142, EC 2.4.2.8). Catalysed by hypoxanthine phosphoribosyltransferase: XB05_01635.
* Xanthosine 5'-phosphate => Xanthosine. Xanthosine 5'-phosphate + H2O <=> Xanthosine + Orthophosphate (R02719, EC 3.1.3.5). Catalysed by 5'-nucleotidase: XB05_03090; 5'/3'-nucleotidase: XB05_03680.
* Allantoate => (S)-Ureidoglycine. Allantoate + H2O <=> (S)-Ureidoglycine + Ammonia + CO2 (R02423, EC 3.5.3.9). Catalysed by allantoate deiminase: XB05_15255.
* Oxamate => Oxalate + Ammonia. Oxamate + H2O <=> Oxalate + Ammonia (R11617, EC 3.5.1.126). Catalysed by oxamate amidohydrolase: XB05_15235.
* (S)-Ureidoglycine => Glycine + Oxalureate. (S)-Ureidoglycine + Glyoxylate <=> Glycine + Oxalureate (R10908, EC 2.6.1.112). Catalysed by (S)-ureidoglycine---glyoxylate transaminase: XB05_15260.
* P1,P4-Bis(5'-adenosyl)tetraphosphate => ADP. P1,P4-Bis(5'-adenosyl)tetraphosphate + H2O <=> 2 ADP (R00125, EC 3.6.1.41). Catalysed by bis(5'-nucleosyl)-tetraphosphatase (symmetrical): XB05_21165.
* ATP => AMP. ATP + H2O <=> AMP + Diphosphate (R00087, EC 3.6.1.9). Catalysed by nucleoside triphosphate diphosphatase: XB05_09995.
* ATP => 3',5'-Cyclic AMP. ATP <=> 3',5'-Cyclic AMP + Diphosphate (R00089, EC 4.6.1.1). Catalysed by adenylate cyclase: XB05_01610.
* Guanine => GMP. GMP + Diphosphate <=> Guanine + 5-Phospho-alpha-D-ribose 1-diphosphate (R01229, EC 2.4.2.8). Catalysed by hypoxanthine phosphoribosyltransferase: XB05_01635.
* dGTP => dGMP. dGTP + H2O <=> dGMP + Diphosphate (R01855, EC 3.6.1.-). Catalysed by XTP/dITP diphosphohydrolase: XB05_11635.
* dGMP <=> Deoxyguanosine. dGMP + H2O <=> Deoxyguanosine + Orthophosphate (R01968, EC 3.1.3.5). Catalysed by 5'-nucleotidase: XB05_03090; 5'/3'-nucleotidase: XB05_03680.
* dGMP <=> dGDP. ATP + dGMP <=> ADP + dGDP (R02090, EC 2.7.4.8). Catalysed by guanylate kinase: XB05_11615.
* N6-Succino-2-amino-2'-deoxyadenylate => dZMP. N6-Succino-2-amino-2'-deoxyadenylate <=> dZMP + Fumarate (R12851, EC 4.3.2.2). Catalysed by adenylosuccinate lyase: XB05_02800.
* dZMP => dZDP. dZMP + ATP <=> dZDP + ADP (R12852, EC 2.7.4.8). Catalysed by guanylate kinase: XB05_11615.
* dZDP => dZTP. dZDP + ATP <=> dZTP + ADP (R12853, EC 2.7.4.6). Catalysed by nucleoside-diphosphate kinase: XB05_05485.
* GTP => GMP. GTP + H2O <=> GMP + Diphosphate (R00426, EC 3.6.1.9). Catalysed by nucleoside triphosphate diphosphatase: XB05_09995.
* GTP => Guanosine 3'-diphosphate 5'-triphosphate. ATP + GTP <=> AMP + Guanosine 3'-diphosphate 5'-triphosphate (R00429, EC 2.7.6.5). Catalysed by GTP pyrophosphokinase: relA (XB05_10265); GTP diphosphokinase / guanosine-3',5'-bis(diphosphate) 3'-diphosphatase: XB05_11605.
* Guanosine 3'-diphosphate 5'-triphosphate <=> Guanosine 3',5'-bis(diphosphate). Guanosine 3'-diphosphate 5'-triphosphate + H2O <=> Guanosine 3',5'-bis(diphosphate) + Orthophosphate (R03409, EC 3.6.1.11, 3.6.1.40). Catalysed by exopolyphosphatase / guanosine-5'-triphosphate,3'-diphosphate pyrophosphatase: XB05_22020.
* Guanosine 3',5'-bis(diphosphate) <=> GDP. Guanosine 3',5'-bis(diphosphate) + H2O <=> GDP + Diphosphate (R00336, EC 3.1.7.2). Catalysed by GTP diphosphokinase / guanosine-3',5'-bis(diphosphate) 3'-diphosphatase: XB05_11605.
* GTP => 3',5'-Cyclic GMP. GTP <=> 3',5'-Cyclic GMP + Diphosphate (R00434, EC 4.6.1.1). Catalysed by adenylate cyclase: XB05_01610.
* IDP <=> ITP. ATP + IDP <=> ADP + ITP (R00722, EC 2.7.4.6). Catalysed by nucleoside-diphosphate kinase: XB05_05485.
* ITP => IMP. ITP + H2O <=> IMP + Diphosphate (R00720, EC 3.6.1.66). Catalysed by XTP/dITP diphosphohydrolase: XB05_11635; nucleoside triphosphate diphosphatase: XB05_09995.
* ADP-ribose => D-Ribose 5-phosphate. ADP-ribose + H2O <=> AMP + D-Ribose 5-phosphate (R01054, EC 3.6.1.13, 3.6.1.-). Catalysed by ADP-ribose diphosphatase: XB05_21405; ADP compounds hydrolase: XB05_10005.
* alpha-D-Ribose 1-phosphate <=> D-Ribose 5-phosphate (R01057, EC 5.4.2.2). Catalysed by phosphomannomutase / phosphoglucomutase: XB05_12715, XB05_14520.
* XTP => Xanthosine 5'-phosphate. XTP + H2O <=> Xanthosine 5'-phosphate + Diphosphate (R02720, EC 3.6.1.66). Catalysed by XTP/dITP diphosphohydrolase: XB05_11635.
* dIDP <=> dITP. ATP + dIDP <=> ADP + dITP (R03530, EC 2.7.4.6). Catalysed by nucleoside-diphosphate kinase: XB05_05485.
* dITP => 2'-Deoxyinosine 5'-phosphate. dITP + H2O <=> 2'-Deoxyinosine 5'-phosphate + Diphosphate (R03531, EC 3.6.1.66). Catalysed by XTP/dITP diphosphohydrolase: XB05_11635.
* 3'-AMP => Adenosine. 3'-AMP + H2O <=> Adenosine + Orthophosphate (R01562, EC 3.1.3.6). Catalysed by 5'/3'-nucleotidase: XB05_03680.
* Guanosine 3'-phosphate => Guanosine. Guanosine 3'-phosphate + H2O <=> Guanosine + Orthophosphate (R02148, EC 3.1.3.6). Catalysed by 5'/3'-nucleotidase: XB05_03680.
* Sulfate => Adenylyl sulfate. ATP + Sulfate <=> Diphosphate + Adenylyl sulfate (R00529, EC 2.7.7.4). Catalysed by bifunctional enzyme CysN/CysC: XB05_11210; sulfate adenylyltransferase subunit 2: XB05_11215.
* Adenylyl sulfate => 3'-Phosphoadenylyl sulfate. ATP + Adenylyl sulfate <=> ADP + 3'-Phosphoadenylyl sulfate (R00509, EC 2.7.1.25). Catalysed by bifunctional enzyme CysN/CysC: XB05_11210.

## Modules complete in this genome
* De novo purine biosynthesis, PRPP + glutamine => IMP (M00048)
* Adenine ribonucleotide biosynthesis, IMP => ADP,ATP (M00049)
* Guanine ribonucleotide biosynthesis, IMP => GDP,GTP (M00050)
* Deoxyribonucleotide biosynthesis, ADP/GDP/CDP/UDP => dATP/dGTP/dCTP/dUTP (M00053)
* PRPP biosynthesis, ribose-5P => PRPP (M00005)
* Adenine ribonucleotide degradation, AMP => Urate (M00958)
